Organism: Rhodococcus coprophilus. Proteins placed by automatic annotation (unreviewed entries).

Member: phosphoenolpyruvate guanylyltransferase (EC 2.7.7.105). Genes: cofC (NCTC10994_04100, A0A2X4UW93)
  phosphoenolpyruvate + GTP + H(+) = enolpyruvoyl-2-diphospho-5'-guanosine + diphosphate [RHEA:30519]

Pathway: coenzyme F420 biosynthesis (cofactor biosynthesis) in Rhodococcus coprophilus.
